Organism: Mus musculus (translated from human by orthology)
Evidence: text mining, prediction, high-throughput screens or automatic expansion of pathway diagrams; not curated as such by hand

Text-mined or predicted regulation:
Ar (Androgen receptor) regulates transcription of [this gene product] [HTRIdb, ReMap, DoRothEA confidence D; PMID 20610535]
Transcription factors without a cited paper, each regulates transcription of [this gene product]: Cebpa, E2f4, Esr1, Ets1, Gata2, Gata3, Hnf4a, Mitf, Runx1, Sox2, Stat1, Tfap2c [PAZAR, DoRothEA confidence D]; Ctcf [ENCODE-proximal, PAZAR, ReMap, DoRothEA confidence B]; Elf1, Usf1 [ENCODE-proximal]; Foxa1 [HOCOMOCO, JASPAR, PAZAR, ReMap, DoRothEA confidence B]; Foxo1 [JASPAR, ReMap, DoRothEA confidence C]; Pou4f2, Rfx1, Tcf7, Terf1, Terf2, Zfp217, Znf750 [ReMap, DoRothEA confidence D]; Sp3 [RegNetwork, TRED, DoRothEA confidence D]; Tp53 [ARACNe-GTEx, PAZAR, DoRothEA confidence D]

Target: Mipep
Identifier: A6H611
Protein name: Mitochondrial intermediate peptidase